Arginine and proline metabolism in Solemya elarraichensis gill symbiont
Subsystem of EMBL GEMs Solemya elarraichensis gill symbiont, a genome-scale metabolic model of Solemya elarraichensis gill symbiont. It holds 25 reactions and 17 genes.
The model file names no subsystems; reactions are grouped by the subsystem or pathway that their identifiers have in BiGG, VMH, KEGG or MetaCyc, so a group may be only a fragment of its pathway.

reaction | equation | compartment | EC | gene rule | PMID
Acetylornithine deacetylase | N2-Acetyl-L-ornithine + H2O → Acetate + Ornithine | cytosol | 3.5.1.16 | WP_078487314.1 | -
Ornithine carbamoyltransferase | Carbamoyl phosphate + Ornithine ⇌ L-Citrulline + H+ + Phosphate | cytosol | 2.1.3.3 | WP_078486092.1 | -
Argininosuccinate synthase | L-Aspartate + ATP + L-Citrulline → AMP + N(omega)-(L-Arginino)succinate + H+ + Diphosphate | cytosol | 6.3.4.5 | - | -
Argininosuccinate lyase | N(omega)-(L-Arginino)succinate ⇌ L-Arginine + Fumarate | cytosol | 4.3.2.1 | WP_078486897.1 | -
Arginine decarboxylase | L-Arginine + H+ → Agmatine + CO2 | cytosol | 4.1.1.19 | WP_078487203.1 | -
Ornithine cyclodeaminase | Ornithine → Ammonium + L-Proline | cytosol | 4.3.1.12 | - | -
Adenosylmethionine decarboxylase | S-Adenosyl-L-methionine + H+ → S-Adenosylmethioninamine + CO2 | cytosol | 4.1.1.50 | - | -
Spermidine synthase | S-Adenosylmethioninamine + Putrescine → 5-Methylthioadenosine + H+ + Spermidine | cytosol | 2.5.1.16 | - | -
5  methylthioadenosine phosphorylase | 5-Methylthioadenosine + Phosphate → Adenine + 5-Methylthio-5-deoxy-D-ribose 1-phosphate | cytosol | 2.4.2.28 | WP_078485998.1 | -
5-methylthioribose-1-phosphate isomerase | 5-Methylthio-5-deoxy-D-ribose 1-phosphate ⇌ 5-Methylthio-5-deoxy-D-ribulose 1-phosphate | cytosol | 5.3.1.23 | WP_078487306.1 | -
5-Methylthio-5-deoxy-D-ribulose 1-phosphate dehydratase | 5-Methylthio-5-deoxy-D-ribulose 1-phosphate → H2O + 2,3-diketo-5-methylthio-1-phosphopentane | cytosol | 4.2.1.109 | - | -
2,3-diketo-5-methylthio-1-phosphopentane degradation reaction | H2O + O2 + 2,3-diketo-5-methylthio-1-phosphopentane → Formate + 2 H+ + Phosphate + 2-keto-4-methylthiobutyrate | cytosol | - | - | -
2-keto-4-methylthiobutyrate transamination | L-Glutamate + 2-keto-4-methylthiobutyrate → 2-Oxoglutarate + L-Methionine | cytosol | 2.6.1.5, 2.6.1.57 | WP_078487800.1 | -
4-aminobutyrate transaminase | 4-Aminobutanoate + 2-Oxoglutarate → L-Glutamate + Succinic semialdehyde | cytosol | 2.6.1.19 | WP_078486067.1 | -
N-acetylglutamate synthase | Acetyl-CoA + L-Glutamate → N-Acetyl-L-glutamate + CoA + H+ | cytosol | 2.3.1.1 | WP_078486086.1 or WP_078487310.1 | -
Acetylglutamate kinase | N-Acetyl-L-glutamate + ATP → N-Acetyl-L-glutamyl 5-phosphate + ADP | cytosol | 2.7.2.8 | WP_078485923.1 | -
N-acetyl-g-glutamyl-phosphate reductase | N-Acetyl-L-glutamate 5-semialdehyde + NADP+ + Phosphate ⇌ N-Acetyl-L-glutamyl 5-phosphate + H+ + NADPH | cytosol | 1.2.1.38 | WP_078485711.1 | -
Acetylornithine transaminase | N2-Acetyl-L-ornithine + 2-Oxoglutarate ⇌ N-Acetyl-L-glutamate 5-semialdehyde + L-Glutamate | cytosol | 2.6.1.11 | WP_078486067.1 | -
N-acetylornithine deacetylase | N-Acetyl-L-glutamate 5-semialdehyde + H2O → Acetate + L-Glutamate 5-semialdehyde | cytosol | - | WP_078487314.1 | -
L-glutamate 5-semialdehyde dehydratase (spontaneous) | L-Glutamate 5-semialdehyde → 1-Pyrroline-5-carboxylate + H+ + H2O | cytosol | - | none (spontaneous) | -
Pyrroline-5-carboxylate reductase | 1-Pyrroline-5-carboxylate + 2 H+ + NADPH → NADP+ + L-Proline | cytosol | 1.5.1.2 | WP_078486603.1 | -
Glutamate 5-kinase | ATP + L-Glutamate → ADP + L-Glutamate 5-phosphate | cytosol | 2.7.2.11 | WP_078486627.1 | -
Glutamate-5-semialdehyde dehydrogenase | L-Glutamate 5-phosphate + H+ + NADPH → L-Glutamate 5-semialdehyde + NADP+ + Phosphate | cytosol | 1.2.1.41 | WP_078487237.1 | -
Gamma-hydroxybutyrate dehydrogenase (NADH) | H+ + NADH + Succinic semialdehyde ⇌ Gamma-hydroxybutyrate + NAD+ | cytosol | 1.1.1.61 | - | -
Carbamoyl-phosphate synthase (glutamine-hydrolysing) | 2 ATP + L-Glutamine + H2O + Bicarbonate → 2 ADP + Carbamoyl phosphate + L-Glutamate + 2 H+ + Phosphate | cytosol | 6.3.5.5 | WP_078487906.1 or WP_078487909.1 or (WP_078487906.1 and WP_078487909.1) | -

Genes: WP_078486067.1, WP_078485923.1, WP_078486086.1, WP_078487310.1, WP_078487314.1, WP_078485711.1, WP_078487203.1, WP_078486897.1, WP_078487906.1, WP_078487909.1, WP_078487237.1, WP_078486627.1, WP_078485998.1, WP_078487306.1, WP_078486092.1, WP_078486603.1, WP_078487800.1